MapMan bin: Protein biosynthesis > mRNA quality control > NGD No-Go Decay > peptidyl-tRNA hydrolase (VMS1)
Species: Carpinus fangiana
Database: MapMan bin assignment (PLAZA 5.0)
Identifier: 17.3.3.3
Parent bin: Protein biosynthesis > mRNA quality control > NGD No-Go Decay

Genes assigned to this bin (2):
- Cfa001701
- Cfa022202
